Organism: Zootermopsis nevadensis. Proteins placed by automatic annotation (unreviewed entries).

Sub-pathway: pyridoxal 5'-phosphate from pyridoxal
Step 1 of 1: pyridoxal kinase (EC 2.7.1.35). Genes: L798_07615 (A0A067RMG8)
  pyridoxal + ATP = pyridoxal 5'-phosphate + ADP + H(+) [RHEA:10224]
  pyridoxamine + ATP = pyridoxamine 5'-phosphate + ADP + H(+) [RHEA:25104]
  pyridoxine + ATP = pyridoxine 5'-phosphate + ADP + H(+) [RHEA:25108]

Pathway: pyridoxal 5'-phosphate salvage (cofactor metabolism) in Zootermopsis nevadensis.
